A KEGG organism pathway
Organism: Aquiluna borgnonia (Prokaryotes > Bacteria > Actinomycetota > Aquiluna)
Derived from the reference map by orthology, which does not show that the pathway is active here.

[Reaction sequence 1]
Step 1: Carbamoyl phosphate + L-Ornithine => L-Citrulline. Carbamoyl phosphate + L-Ornithine <=> Orthophosphate + L-Citrulline (R01398, EC 2.1.3.3). Catalysed by ornithine carbamoyltransferase: argF (HRU87_04420).
Step 2: L-Citrulline + L-Aspartate => N-(L-Arginino)succinate. ATP + L-Citrulline + L-Aspartate <=> AMP + Diphosphate + N-(L-Arginino)succinate (R01954, EC 6.3.4.5). Catalysed by argininosuccinate synthase: argG (HRU87_02685).
Step 3: N-(L-Arginino)succinate => L-Arginine + Fumarate. N-(L-Arginino)succinate <=> Fumarate + L-Arginine (R01086, EC 4.3.2.1). Catalysed by argininosuccinate lyase: argH (HRU87_04415).

[Reaction sequence 2 (genes listed for only part of it)]
Step 1: Ammonia => L-Glutamine. ATP + L-Glutamate + Ammonia <=> ADP + Orthophosphate + L-Glutamine (R00253, EC 6.3.1.2). Catalysed by glutamine synthetase: glnA (HRU87_03235), glnA (HRU87_03245), HRU87_05460.
Step 2: L-Glutamine => Carbamoyl phosphate. 2 ATP + L-Glutamine + HCO3- + H2O <=> 2 ADP + Orthophosphate + L-Glutamate + Carbamoyl phosphate (R00575, EC 6.3.5.5). Catalysed by carbamoyl-phosphate synthase large subunit: carB (HRU87_03600); carbamoyl-phosphate synthase small subunit: carA (HRU87_03595).
Step 3: Carbamoyl phosphate => L-Citrulline. Reaction R01398 (argF), as in step 1 of reaction sequence 1.
Step 4: L-Citrulline => N-(L-Arginino)succinate. Reaction R01954 (argG), as in step 2 of reaction sequence 1.
Step 5: N-(L-Arginino)succinate => L-Arginine. Reaction R01086 (argH), as in step 3 of reaction sequence 1.
Step 6: L-Arginine => CO2 + Ammonia. Reaction R13308. No gene is listed for this step.

[Reaction sequence 3 (genes listed for only part of it)]
Step 1: L-Glutamate => N-Acetyl-L-glutamate. Acetyl-CoA + L-Glutamate <=> CoA + N-Acetyl-L-glutamate (R00259, EC 2.3.1.1). Catalysed by amino-acid N-acetyltransferase: HRU87_06435; glutamate N-acetyltransferase / amino-acid N-acetyltransferase: argJ (HRU87_04430).
Step 2: N-Acetyl-L-glutamate => N-Acetyl-L-glutamate 5-phosphate. ATP + N-Acetyl-L-glutamate <=> ADP + N-Acetyl-L-glutamate 5-phosphate (R02649, EC 2.7.2.8). Catalysed by acetylglutamate kinase: argB (HRU87_04425).
Step 3: N-Acetyl-L-glutamate 5-phosphate => N-Acetyl-L-glutamate 5-semialdehyde. N-Acetyl-L-glutamate 5-semialdehyde + Orthophosphate + NADP+ <=> N-Acetyl-L-glutamate 5-phosphate + NADPH + H+ (R03443, EC 1.2.1.38). Catalysed by N-acetyl-gamma-glutamyl-phosphate reductase: HRU87_04435.
Step 4: N-Acetyl-L-glutamate 5-semialdehyde => N-Acetylornithine. Reaction R02283. No gene is listed for this step.
Step 5: N-Acetylornithine <=> L-Ornithine. N-Acetylornithine + L-Glutamate <=> L-Ornithine + N-Acetyl-L-glutamate (R02282, EC 2.3.1.35). Catalysed by glutamate N-acetyltransferase / amino-acid N-acetyltransferase: argJ.

[Further reactions]
- L-Glutamine => Ammonia. L-Glutamine + H2O <=> L-Glutamate + Ammonia (R00256, EC 3.5.1.2, 6.3.5.5). Catalysed by carbamoyl-phosphate synthase large subunit: carB; carbamoyl-phosphate synthase small subunit: carA; phosphoribosylformylglycinamidine synthase subunit PurQ / glutaminase: purQ (HRU87_00380).
- 2-Oxoglutarate => L-Glutamate. L-Aspartate + 2-Oxoglutarate <=> Oxaloacetate + L-Glutamate (R00355, EC 2.6.1.1). Catalysed by aspartate aminotransferase: HRU87_06145.

This pathway is Arginine biosynthesis - Aquiluna borgnonia.
KEGG pathway aqg00220
Class: Metabolism > Amino acid metabolism

[Modules complete in this genome]
- Arginine biosynthesis, ornithine => arginine (M00844)
